Myo-inositol biosynthesis

Organism: Digitaria exilis
Source: Plant Reactome R-DEX-1119378; GO: inositol biosynthetic process (GO:0006021)

Inferred computationally, by protein orthology, from the curated rice pathway; names of forms and residue numbers follow that pathway's proteins.

Parent pathway: Secondary metabolism

Steps:

(1) Conversion of Glu-6P into Inositol-3P
Equation: Glc6P => I3P
Compartment: cytosol
Enzyme or catalyst: Homologues of MIPS1, inositol-3-phosphate synthase activity (EC 5.5.1.4)
Where:
  Glc6P = D-glucopyranose 6-phosphate
  I3P = 1D-myo-inositol 3-phosphate
  Homologues of MIPS1 = any of Dexi9B01G0043770, Dexi9A01G0044510

Genes (2): Dexi9A01G0044510, Dexi9B01G0043770